Organism: Setaria italica
Source: PlantRegMap
Method: promoter scan with the factor's binding motif, no further support

Genes with the motif in their promoter (681):
Seita.9G250700, Seita.6G086000, Seita.4G158500, Seita.1G142000, Seita.3G033100, Seita.3G089500, Seita.9G272100, Seita.5G201800, Seita.1G142500, Seita.7G244200, Seita.9G527300, Seita.2G335400, Seita.9G429000, Seita.8G172800, Seita.7G044000, Seita.8G003400, Seita.7G026500, Seita.4G125700, Seita.1G146400, Seita.9G371300, Seita.9G454800, Seita.9G571200, Seita.1G053400, Seita.2G150200, Seita.3G373100,
Seita.9G520700, Seita.4G055000, Seita.3G202500, Seita.9G414700, Seita.5G221700, Seita.8G135100, Seita.1G241400, Seita.8G231900, Seita.9G039800, Seita.7G031700, Seita.1G003200, Seita.J003900, Seita.7G112000, Seita.9G476800, Seita.9G079000, Seita.2G216600, Seita.7G323900, Seita.8G216200, Seita.9G190400, Seita.1G264500, Seita.7G293100, Seita.5G077100, Seita.5G202900, Seita.5G009900, Seita.2G264400,
Seita.1G127400, Seita.2G256300, Seita.5G089900, Seita.8G066200, Seita.9G063800, Seita.2G100400, Seita.9G064500, Seita.3G279200, Seita.J028100, Seita.7G169900, Seita.2G413800, Seita.4G163300, Seita.3G079200, Seita.1G156100, Seita.3G288500, Seita.1G068300, Seita.9G276600, Seita.9G125900, Seita.2G430500, Seita.3G369200, Seita.4G007900, Seita.4G107400, Seita.9G260100, Seita.2G119800, Seita.5G356800,
Seita.5G252000, Seita.3G308300, Seita.7G062000, Seita.9G564400, Seita.5G286100, Seita.4G079300, Seita.2G234600, Seita.4G057000, Seita.2G271100, Seita.3G141700, Seita.7G139300, Seita.7G248900, Seita.9G427000, Seita.5G318200, Seita.6G088900, Seita.9G037600, Seita.7G211900, Seita.8G081100, Seita.7G060700, Seita.6G034700, Seita.2G044900, Seita.9G436500, Seita.3G378600, Seita.4G063500, Seita.4G056800,
Seita.6G138100, Seita.1G241500, Seita.2G093400, Seita.9G546700, Seita.9G277900, Seita.J001100, Seita.4G123400, Seita.5G307900, Seita.8G021000, Seita.4G189400, Seita.2G393900, Seita.3G141800, Seita.1G034400, Seita.7G141400, Seita.6G051200, Seita.9G020100, Seita.3G356900, Seita.7G316800, Seita.6G035200, Seita.3G019600, Seita.8G155600, Seita.5G302000, Seita.2G111700, Seita.2G164100, Seita.5G225000,
Seita.3G159100, Seita.9G524000, Seita.5G073100, Seita.5G404100, Seita.3G304500, Seita.7G078300, Seita.1G183700, Seita.2G061000, Seita.5G008600, Seita.5G082600, Seita.5G160800, Seita.9G292800, Seita.2G066300, Seita.1G053100, Seita.6G097700, Seita.9G034600, Seita.8G241000, Seita.3G018000, Seita.5G400000, Seita.8G167700, Seita.5G455400, Seita.7G139800, Seita.3G081200, Seita.8G091000, Seita.1G155400,
Seita.3G287500, Seita.9G535200, Seita.1G200600, Seita.4G056900, Seita.2G249800, Seita.8G244400, Seita.2G115200, Seita.9G075500, Seita.1G239900, Seita.5G262800, Seita.4G182000, Seita.5G315300, Seita.9G526200, Seita.4G157700, Seita.9G545100, Seita.2G249700, Seita.5G038300, Seita.3G172500, Seita.5G009600, Seita.7G186000, Seita.2G050700, Seita.9G322000, Seita.9G412600, Seita.6G007900, Seita.1G337100,
Seita.1G138000, Seita.9G276200, Seita.7G095700, Seita.7G037700, Seita.7G071100, Seita.5G021200, Seita.7G256100, Seita.9G348100, Seita.3G178900, Seita.9G480800, Seita.8G030400, Seita.1G305000, Seita.4G093700, Seita.4G259000, Seita.3G171300, Seita.2G315400, Seita.6G132500, Seita.5G047000, Seita.5G262400, Seita.7G157100, Seita.6G152400, Seita.7G137000, Seita.9G308300, Seita.3G169600, Seita.7G304000,
Seita.1G107400, Seita.1G024000, Seita.8G199600, Seita.8G099400, Seita.5G326000, Seita.3G327800, Seita.8G061100, Seita.9G517600, Seita.7G324100, Seita.8G198900, Seita.8G160000, Seita.2G096700, Seita.6G132600, Seita.3G210400, Seita.1G028100, Seita.3G388700, Seita.5G157300, Seita.4G047700, Seita.9G540300, Seita.3G247000, Seita.9G342400, Seita.5G223400, Seita.7G088500, Seita.1G106100, Seita.2G378600,
Seita.8G078500, Seita.2G206000, Seita.8G103200, Seita.8G106200, Seita.3G355800, Seita.9G522200, Seita.9G286300, Seita.2G307200, Seita.1G335700, Seita.7G032700, Seita.8G048000, Seita.2G324400, Seita.3G032700, Seita.1G140100, Seita.2G204600, Seita.1G051000, Seita.1G315800, Seita.8G223300, Seita.9G033900, Seita.2G390600, Seita.4G246800, Seita.9G245800, Seita.8G246800, Seita.5G223300, Seita.9G375900,
Seita.8G205700, Seita.2G199100, Seita.4G280500, Seita.1G151500, Seita.4G058300, Seita.4G089200, Seita.1G155300, Seita.5G206300, Seita.3G230600, Seita.2G395500, Seita.4G030700, Seita.1G072800, Seita.2G249000, Seita.6G232400, Seita.2G192100, Seita.3G249400, Seita.3G298800, Seita.6G236000, Seita.6G014300, Seita.4G032000, Seita.3G028200, Seita.1G337000, Seita.3G119400, Seita.9G557200, Seita.3G120000,
Seita.8G057400, Seita.5G328600, Seita.2G287200, Seita.7G241500, Seita.4G193100, Seita.6G186500, Seita.1G092200, Seita.9G263700, Seita.3G219900, Seita.6G250400, Seita.1G177400, Seita.5G068700, Seita.3G038800, Seita.7G117700, Seita.9G337000, Seita.3G094000, Seita.3G078800, Seita.9G436700, Seita.9G220400, Seita.4G043800, Seita.2G404200, Seita.3G322100, Seita.4G147900, Seita.3G013400, Seita.9G124400,
Seita.9G069900, Seita.1G361700, Seita.2G310800, Seita.7G263700, Seita.2G063800, Seita.5G038000, Seita.3G235300, Seita.5G370800, Seita.3G209400, Seita.3G184800, Seita.5G395900, Seita.J031000, Seita.8G222500, Seita.9G330500, Seita.9G144500, Seita.6G168600, Seita.9G549500, Seita.1G326500, Seita.1G069900, Seita.5G327100, Seita.4G053800, Seita.5G130000, Seita.2G151000, Seita.3G048400, Seita.1G338400,
Seita.9G467700, Seita.8G090900, Seita.9G447700, Seita.3G391800, Seita.5G328700, Seita.6G134200, Seita.6G250300, Seita.9G374300, Seita.9G147500, Seita.9G149800, Seita.1G081600, Seita.5G110700, Seita.5G166000, Seita.3G056700, Seita.4G140300, Seita.8G104200, Seita.9G171700, Seita.5G362700, Seita.8G251500, Seita.2G393200, Seita.7G011600, Seita.9G200500, Seita.3G128800, Seita.3G224400, Seita.3G164200,
Seita.2G100800, Seita.2G200300, Seita.2G188900, Seita.3G302100, Seita.6G128400, Seita.5G251600, Seita.8G227600, Seita.6G226800, Seita.6G210700, Seita.4G208800, Seita.3G396500, Seita.3G274600, Seita.4G085400, Seita.1G275000, Seita.9G343900, Seita.2G219300, Seita.5G070500, Seita.9G555700, Seita.3G272500, Seita.5G213900, Seita.9G222900, Seita.1G092800, Seita.9G000400, Seita.5G229200, Seita.9G369500,
Seita.8G067100, Seita.6G199900, Seita.8G215900, Seita.3G370400, Seita.5G197000, Seita.3G061200, Seita.5G277200, Seita.3G299700, Seita.1G335600, Seita.2G145500, Seita.2G350200, Seita.4G278300, Seita.3G249500, Seita.8G191100, Seita.9G416300, Seita.5G032200, Seita.9G422700, Seita.9G190600, Seita.5G233800, Seita.9G067000, Seita.9G512600, Seita.7G014200, Seita.3G011800, Seita.1G022400, Seita.1G108800,
Seita.3G372400, Seita.7G237500, Seita.7G213900, Seita.8G176000, Seita.1G279800, Seita.5G268300, Seita.6G128500, Seita.9G299100, Seita.4G030000, Seita.4G244500, Seita.4G224700, Seita.1G140200, Seita.9G292700, Seita.1G220100, Seita.5G471000, Seita.1G100400, Seita.9G350500, Seita.3G123500, Seita.8G170500, Seita.9G115600, Seita.3G021700, Seita.7G184000, Seita.9G227600, Seita.9G564200, Seita.9G190500,
Seita.5G223000, Seita.5G040400, Seita.2G181100, Seita.9G569600, Seita.1G311600, Seita.5G162600, Seita.7G237600, Seita.2G107800, Seita.3G340700, Seita.9G112300, Seita.9G206000, Seita.4G059500, Seita.1G028000, Seita.1G113000, Seita.7G309400, Seita.8G036400, Seita.9G556100, Seita.2G217100, Seita.6G166100, Seita.4G178200, Seita.J030500, Seita.5G009700, Seita.7G172700, Seita.5G321400, Seita.9G058400,
Seita.6G141200, Seita.5G183400, Seita.2G417800, Seita.1G184800, Seita.1G187500, Seita.8G004900, Seita.9G106600, Seita.9G432400, Seita.4G158400, Seita.2G284600, Seita.2G368800, Seita.9G150300, Seita.5G055900, Seita.7G291500, Seita.5G299400, Seita.6G149200, Seita.7G287200, Seita.4G096800, Seita.8G185100, Seita.4G048100, Seita.6G183600, Seita.1G178500, Seita.1G218000, Seita.8G102800, Seita.4G096300,
Seita.2G436100, Seita.5G163000, Seita.4G043400, Seita.5G416200, Seita.5G039100, Seita.1G349100, Seita.4G226700, Seita.4G040900, Seita.4G247400, Seita.9G271600, Seita.3G267400, Seita.8G093400, Seita.9G140900, Seita.4G266800, Seita.9G504200, Seita.4G087900, Seita.3G027000, Seita.3G052600, Seita.8G027200, Seita.8G119300, Seita.6G090200, Seita.4G199000, Seita.4G217500, Seita.4G242700, Seita.9G455300,
Seita.7G055800, Seita.4G026100, Seita.3G233100, Seita.2G090600, Seita.7G195900, Seita.2G017600, Seita.3G343700, Seita.5G168000, Seita.3G243900, Seita.5G262700, Seita.2G413900, Seita.5G375600, Seita.9G281500, Seita.5G255700, Seita.4G233500, Seita.1G187900, Seita.J022500, Seita.1G235500, Seita.1G025700, Seita.3G401400, Seita.5G336000, Seita.5G057000, Seita.2G109100, Seita.4G210700, Seita.9G291800,
Seita.7G306000, Seita.9G172000, Seita.5G404000, Seita.8G036300, Seita.2G374200, Seita.2G125200, Seita.9G047400, Seita.5G405700, Seita.9G359300, Seita.9G553000, Seita.9G002400, Seita.9G161200, Seita.7G258200, Seita.2G432200, Seita.4G179000, Seita.2G054600, Seita.3G386400, Seita.6G252300, Seita.3G213500, Seita.1G128500, Seita.9G550000, Seita.2G258100, Seita.1G193500, Seita.9G038400, Seita.5G420700,
Seita.7G309300, Seita.6G153200, Seita.4G024400, Seita.3G276500, Seita.7G128300, Seita.7G067400, Seita.1G184900, Seita.9G164200, Seita.3G352100, Seita.7G183300, Seita.8G126000, Seita.3G103200, Seita.3G061300, Seita.1G370500, Seita.5G204000, Seita.4G147600, Seita.5G028500, Seita.3G365100, Seita.8G103000, Seita.9G337800, Seita.5G030900, Seita.9G281600, Seita.2G164800, Seita.1G327600, Seita.5G415900,
Seita.1G092000, Seita.5G031200, Seita.3G034000, Seita.6G079900, Seita.2G097100, Seita.1G368200, Seita.1G340800, Seita.6G107300, Seita.6G191200, Seita.9G123900, Seita.3G386500, Seita.2G099100, Seita.9G288400, Seita.6G251800, Seita.1G094500, Seita.1G150900, Seita.2G343700, Seita.4G028400, Seita.3G241300, Seita.8G244500, Seita.6G007200, Seita.3G379000, Seita.6G036600, Seita.4G217000, Seita.6G071900,
Seita.7G213800, Seita.4G058400, Seita.9G510900, Seita.4G124200, Seita.7G087500, Seita.5G442000, Seita.1G332000, Seita.3G162400, Seita.2G399500, Seita.3G050000, Seita.9G277200, Seita.3G325500, Seita.2G341900, Seita.8G218700, Seita.3G017700, Seita.8G146800, Seita.9G458800, Seita.1G102500, Seita.3G286500, Seita.3G375600, Seita.1G177000, Seita.2G057200, Seita.4G258900, Seita.2G315100, Seita.5G120200,
Seita.5G056300, Seita.9G307300, Seita.1G337800, Seita.9G545400, Seita.7G172200, Seita.1G097500, Seita.5G246100, Seita.9G379600, Seita.6G111400, Seita.3G359500, Seita.4G255300, Seita.7G119600, Seita.5G256600, Seita.4G142500, Seita.5G273000, Seita.2G294900, Seita.3G315700, Seita.3G284600, Seita.7G013100, Seita.J029300, Seita.5G043700, Seita.4G139900, Seita.8G077700, Seita.9G140200, Seita.3G207800,
Seita.8G190700, Seita.4G220400, Seita.6G253400, Seita.5G195300, Seita.3G260300, Seita.8G197000, Seita.6G252200, Seita.6G103300, Seita.5G236800, Seita.1G318400, Seita.6G116100, Seita.3G244000, Seita.3G262500, Seita.1G186000, Seita.6G149000, Seita.3G221200, Seita.1G015300, Seita.7G195200, Seita.1G266500, Seita.4G249500, Seita.2G208200, Seita.5G242600, Seita.9G131800, Seita.8G186100, Seita.2G198000,
Seita.5G305700, Seita.7G027200, Seita.7G251900, Seita.3G098300, Seita.7G204500, Seita.5G220400

Regulon: Seita.3G335400 targets
